# Glycerophospholipid metabolism - Akkermansia muciniphila
KEGG pathway amu00564
Organism: Akkermansia muciniphila (Prokaryotes > Bacteria > Verrucomicrobiota > Akkermansia)
Projected from a reference pathway through KEGG orthologs, so not all of it need apply to this organism.
Class: Metabolism > Lipid metabolism

Phosphatidylethanolamine (PE) biosynthesis, PA => PS => PE (module M00093, complete in this genome):
(1) Phosphatidate => CDP-diacylglycerol. CTP + Phosphatidate <=> Diphosphate + CDP-diacylglycerol (R01799, EC 2.7.7.41). Catalysed by phosphatidate cytidylyltransferase: Amuc_1632.
(2) CDP-diacylglycerol => Phosphatidylserine. CDP-diacylglycerol + L-Serine <=> CMP + Phosphatidylserine (R01800, EC 2.7.8.8). Catalysed by CDP-diacylglycerol---serine O-phosphatidyltransferase: Amuc_1384.
(3) Phosphatidylserine => Phosphatidylethanolamine. Phosphatidylserine <=> Phosphatidylethanolamine + CO2 (R02055, EC 4.1.1.65). Catalysed by phosphatidylserine decarboxylase: Amuc_1652.

Further reactions:
* sn-Glycerol 3-phosphate <=> Glycerone phosphate. sn-Glycerol 3-phosphate + NAD+ <=> Glycerone phosphate + NADH + H+ (R00842, EC 1.1.1.94). Catalysed by glycerol-3-phosphate dehydrogenase (NAD(P)+): Amuc_0795.
* 1-Acyl-sn-glycerol 3-phosphate => Phosphatidate. Phosphatidate + CoA <=> 1-Acyl-sn-glycerol 3-phosphate + Acyl-CoA (R02241, EC 2.3.1.51). Catalysed by 1-acyl-sn-glycerol-3-phosphate acyltransferase: Amuc_0595.
* sn-Glycerol 3-phosphate <=> Glycerone phosphate. sn-Glycerol 3-phosphate + NADP+ <=> Glycerone phosphate + NADPH + H+ (R00844, EC 1.1.1.94). Catalysed by glycerol-3-phosphate dehydrogenase (NAD(P)+): Amuc_0795.
* sn-Glycerol 3-phosphate => 1-Acyl-sn-glycerol 3-phosphate. Acyl phosphate + sn-Glycerol 3-phosphate <=> 1-Acyl-sn-glycerol 3-phosphate + Orthophosphate (R12241, EC 2.3.1.275). Catalysed by acyl phosphate:glycerol-3-phosphate acyltransferase: Amuc_0796.
* 2-Acyl-sn-glycero-3-phosphoethanolamine => Phosphatidylethanolamine. Acyl-[acyl-carrier protein] + 2-Acyl-sn-glycero-3-phosphoethanolamine <=> Acyl-carrier protein + Phosphatidylethanolamine (R04864, EC 2.3.1.40). Catalysed by acyl-[acyl-carrier-protein]-phospholipid O-acyltransferase / long-chain-fatty-acid--[acyl-carrier-protein] ligase: Amuc_0339, Amuc_1720.
* CDP-diacylglycerol => Phosphatidylglycerophosphate. CDP-diacylglycerol + sn-Glycerol 3-phosphate <=> CMP + Phosphatidylglycerophosphate (R01801, EC 2.7.8.5). Catalysed by CDP-diacylglycerol---glycerol-3-phosphate 3-phosphatidyltransferase: Amuc_0012.
* Phosphatidylglycerol => Cardiolipin. 2 Phosphatidylglycerol <=> Cardiolipin + Glycerol (R07390, EC 2.7.8.-). Catalysed by cardiolipin synthase A/B: Amuc_2033.

Modules complete in this genome:
* Phosphatidylethanolamine (PE) biosynthesis, PA => PS => PE (M00093)
